# Glycine, serine and threonine metabolism - Helicobacter bilis
KEGG pathway hbl00260
Organism: Helicobacter bilis (Prokaryotes > Bacteria > Campylobacterota > Helicobacter)
Genes are placed on KEGG's reference pathway by orthology. The organism may not use every step.
Class: Metabolism > Amino acid metabolism

Serine is derived from 3-phospho-D-glycerate, an intermediate of glycolysis, and glycine is derived from serine. Threonine is an essential amino acid, which animals cannot synthesize. In bacteria and plants, threonine is derived from aspartate.

## Threonine biosynthesis, aspartate => homoserine => threonine (module M00018, complete in this genome)
1. L-Aspartate => 4-Phospho-L-aspartate. ATP + L-Aspartate <=> ADP + 4-Phospho-L-aspartate (R00480, EC 2.7.2.4). Catalysed by aspartate kinase: XJ32_01985.
2. 4-Phospho-L-aspartate => L-Aspartate 4-semialdehyde. L-Aspartate 4-semialdehyde + Orthophosphate + NADP+ <=> 4-Phospho-L-aspartate + NADPH + H+ (R02291, EC 1.2.1.11). Catalysed by aspartate-semialdehyde dehydrogenase: XJ32_03550.
3. L-Aspartate 4-semialdehyde <=> L-Homoserine. L-Homoserine + NAD+ <=> L-Aspartate 4-semialdehyde + NADH + H+ (R01773, EC 1.1.1.3). Catalysed by homoserine dehydrogenase: XJ32_02040. Alternatively: L-Homoserine + NADP+ <=> L-Aspartate 4-semialdehyde + NADPH + H+ (R01775, EC 1.1.1.3). Catalysed by homoserine dehydrogenase: XJ32_02040.
4. L-Homoserine => O-Phospho-L-homoserine. ATP + L-Homoserine <=> ADP + O-Phospho-L-homoserine (R01771, EC 2.7.1.39). Catalysed by homoserine kinase: XJ32_08420.
5. O-Phospho-L-homoserine => L-Threonine. O-Phospho-L-homoserine + H2O <=> L-Threonine + Orthophosphate (R01466, EC 4.2.3.1). Catalysed by threonine synthase: XJ32_07465.

## Serine biosynthesis, glycerate-3P => serine (module M00020, partly present)
1. 3-Phospho-D-glycerate <=> 3-Phosphonooxypyruvate. 3-Phospho-D-glycerate + NAD+ <=> 3-Phosphonooxypyruvate + NADH + H+ (R01513, EC 1.1.1.95). Catalysed by D-3-phosphoglycerate dehydrogenase / 2-oxoglutarate reductase: XJ32_06610.
2. 3-Phosphonooxypyruvate <=> O-Phospho-L-serine. Reaction R04173. No gene is listed for this step.
3. O-Phospho-L-serine => L-Serine. O-Phospho-L-serine + H2O <=> L-Serine + Orthophosphate (R00582, EC 3.1.3.3). Catalysed by phosphoserine phosphatase: XJ32_11055.

## Further reactions
  Glycine <=> L-Serine. 5,10-Methylenetetrahydrofolate + Glycine + H2O <=> Tetrahydrofolate + L-Serine (R00945, EC 2.1.2.1). Catalysed by glycine hydroxymethyltransferase: glyA (XJ32_03220).
  L-Serine => Pyruvate. L-Serine <=> Pyruvate + Ammonia (R00220, EC 4.3.1.17, 4.3.1.19). Catalysed by L-serine dehydratase: XJ32_11530; threonine dehydratase: XJ32_07400.
  L-Allothreonine => L-2-Amino-3-oxobutanoic acid. L-Allothreonine + NADP+ <=> L-2-Amino-3-oxobutanoic acid + NADPH + H+ (R10851, EC 1.1.1.381). Catalysed by 3-hydroxy acid dehydrogenase / malonic semialdehyde reductase: XJ32_00955.
  L-Threonine => 2-Oxobutanoate. L-Threonine <=> 2-Oxobutanoate + Ammonia (R00996, EC 4.3.1.19). Catalysed by threonine dehydratase: XJ32_07400.
  L-Serine => Phosphatidylserine. CDP-diacylglycerol + L-Serine <=> CMP + Phosphatidylserine (R01800, EC 2.7.8.8). Catalysed by CDP-diacylglycerol---serine O-phosphatidyltransferase: XJ32_03510.
  L-Serine => L-Tryptophan. L-Serine + Indoleglycerol phosphate <=> L-Tryptophan + D-Glyceraldehyde 3-phosphate + H2O (R02722, EC 4.2.1.20). Catalysed by tryptophan synthase alpha chain: XJ32_08780; tryptophan synthase beta chain: XJ32_02410.
  2-Phospho-D-glycerate <=> 3-Phospho-D-glycerate (R01518, EC 5.4.2.12). Catalysed by 2,3-bisphosphoglycerate-independent phosphoglycerate mutase: XJ32_04555.

## Modules complete in this genome
  Threonine biosynthesis, aspartate => homoserine => threonine (M00018)
